Organism: Mus musculus (translated from human by orthology)
Evidence: text mining, prediction, high-throughput screens or automatic expansion of pathway diagrams; not curated as such by hand

Text-mined or predicted regulation:
1. Transcription factors without a cited paper, each regulates transcription of [this gene product]: Cebpa, Ets1 [ARACNe-GTEx, PAZAR, DoRothEA confidence D]; Ctcf, Foxa1, Gata3, Hnf4a, Tfap2c [PAZAR, DoRothEA confidence D]; Stat1 [ARACNe-GTEx, ENCODE-proximal, JASPAR, PAZAR, DoRothEA confidence B]

Target: Apol6
Identifier: B7ZC55